Tetrahydrofolate interconversion in Aquirhabdus parva

Class: One-carbon metabolism. Proteins placed by automatic annotation (unreviewed entries).

Member: glycine hydroxymethyltransferase (EC 2.1.2.1). Genes: glyA (HYN46_04160, A0A345P4B2)
  (6R)-5,10-methylene-5,6,7,8-tetrahydrofolate + glycine + H2O = (6S)-5,6,7,8-tetrahydrofolate + L-serine [RHEA:15481]
Member: methylenetetrahydrofolate reductase (NADH) (EC 1.5.1.54); methylenetetrahydrofolate reductase [NAD(P)H] (EC 1.5.1.20). Genes: metF (HYN46_09255, A0A345P6V0)
  (6S)-5-methyl-5,6,7,8-tetrahydrofolate + NAD(+) = (6R)-5,10-methylene-5,6,7,8-tetrahydrofolate + NADH + H(+) [RHEA:19821]
Member: methenyltetrahydrofolate cyclohydrolase (EC 3.5.4.9); methylenetetrahydrofolate dehydrogenase (NADP(+)) (EC 1.5.1.5). Genes: folD (HYN46_10665, A0A345P7K3)
  (6R)-5,10-methenyltetrahydrofolate + H2O = (6R)-10-formyltetrahydrofolate + H(+) [RHEA:23700]
  (6R)-5,10-methylene-5,6,7,8-tetrahydrofolate + NADP(+) = (6R)-5,10-methenyltetrahydrofolate + NADPH [RHEA:22812]
